A KEGG organism pathway
Organism: Kosakonia oryzae (Prokaryotes > Bacteria > Enterobacteria > Kosakonia)
Projected from a reference pathway through KEGG orthologs, so not all of it need apply to this organism.

[Interactions and regulation (reference wiring, genes placed by orthology)]
* Key: -> activation, -| inhibition, => induced expression, =| repressed expression, --- binding, -+- dissociation, ..> indirect effect, -/- lost interaction, ... state change.
* ptsI -> ptsH (phosphorylation)
* ptsH -> the complex of crr + ptsG; AWR26_17725 [nagE]; the complex of AWR26_06780 [malX]/AWR26_13965 [malX] + crr; AWR26_05755 [scrA]; bglF/AWR26_05365 [bglF]/AWR26_17190 [bglF]; the complex of ascF + crr; the complex of treB + crr; the complex of murP + crr; the complex of chbC group (chbC, AWR26_00165 [celB], AWR26_04545 [celB], AWR26_17070 [celB], AWR26_21565 [celB]) + AWR26_00170 [celA] group (AWR26_00170 [celA], AWR26_05170 [celA], AWR26_15090 [celA], AWR26_25375 [celA]) + AWR26_00155 [celC]/AWR26_25380 [celC]; AWR26_00675 [mtlA]; the complex of AWR26_10590 [manZ] + AWR26_10595 [manY] + manX; the complex of AWR26_05465 [srlE] + srlB + srlA; the complex of gatB + AWR26_02855 [gatC] + gatA; the complex of AWR26_08015 [ulaA] + AWR26_08005 [ulaC] + AWR26_08010 [ulaB]; AWR26_18840 [ptsG] (phosphorylation)
* The complex of crr + ptsG is linked to D-Glucose 6-phosphate (relation type not given)
* The complex of AWR26_10590 [manZ] + AWR26_10595 [manY] + manX is linked to D-Mannose 6-phosphate (relation type not given)
* AWR26_18840 [ptsG] is linked to D-Glucose 6-phosphate (relation type not given)
* AWR26_17725 [nagE] is linked to N-Acetyl-D-glucosamine 6-phosphate (relation type not given)
* The complex of AWR26_06780 [malX]/AWR26_13965 [malX] + crr is linked to Maltose 6'-phosphate/D-Glucose 6-phosphate (relation type not given)
* bglF/AWR26_05365 [bglF]/AWR26_17190 [bglF] is linked to Arbutin 6-phosphate/Salicin 6-phosphate (relation type not given)
* AWR26_05755 [scrA] is linked to Sucrose 6-phosphate (relation type not given)
* The complex of ascF + crr is linked to Arbutin 6-phosphate/Salicin 6-phosphate/6-Phospho-beta-D-glucosyl-(1,4)-D-glucose (relation type not given)
* The complex of murP + crr is linked to N-Acetylmuramic acid 6-phosphate (relation type not given)
* The complex of treB + crr is linked to alpha,alpha'-Trehalose 6-phosphate (relation type not given)
* The complex of gatB + AWR26_02855 [gatC] + gatA is linked to Galactitol 1-phosphate (relation type not given)
* The complex of AWR26_05465 [srlE] + srlB + srlA is linked to Sorbitol 6-phosphate (relation type not given)
* AWR26_00675 [mtlA] is linked to D-Mannitol 1-phosphate (relation type not given)
* The complex of AWR26_08015 [ulaA] + AWR26_08005 [ulaC] + AWR26_08010 [ulaB] is linked to L-Ascorbate 6-phosphate (relation type not given)
* The complex of chbC group + AWR26_00170 [celA] group + AWR26_00155 [celC]/AWR26_25380 [celC] is linked to N,N'-Diacetylchitobiose 6'-phosphate/6-Phospho-beta-D-glucosyl-(1,4)-D-glucose (relation type not given)
* ptsI -> fruB/ptsH (phosphorylation)
* fruB/ptsH -> fruA group (fruA, AWR26_05495 [fruA], AWR26_05490 [fruAb], AWR26_05485 [fruB]) (phosphorylation)
* D-Glucose is linked to the complex of crr + ptsG (relation type not given)
* D-Mannose is linked to the complex of AWR26_10590 [manZ] + AWR26_10595 [manY] + manX (relation type not given)
* fruK is linked to beta-D-Fructose 1,6-bisphosphate (relation type not given)
* N-Acetyl-D-glucosamine is linked to AWR26_17725 [nagE] (relation type not given)
* Maltose/D-Glucose is linked to the complex of AWR26_06780 [malX]/AWR26_13965 [malX] + crr (relation type not given)
* D-Glucose/D-Glucoside is linked to AWR26_18840 [ptsG] (relation type not given)
* ptsP -> npr (phosphorylation)
* npr -> ptsN (phosphorylation)
* Sucrose is linked to AWR26_05755 [scrA] (relation type not given)
* Arbutin/Salicin is linked to bglF/AWR26_05365 [bglF]/AWR26_17190 [bglF] (relation type not given)
* Arbutin/Salicin/Cellobiose is linked to the complex of ascF + crr (relation type not given)
* Nitrogen is linked to ptsN (relation type not given)
* alpha,alpha-Trehalose is linked to the complex of treB + crr (relation type not given)
* N-Acetylmuramate is linked to the complex of murP + crr (relation type not given)
* D-Sorbitol is linked to the complex of AWR26_05465 [srlE] + srlB + srlA (relation type not given)
* Galactitol is linked to the complex of gatB + AWR26_02855 [gatC] + gatA (relation type not given)
* Mannitol is linked to AWR26_00675 [mtlA] (relation type not given)
* Ascorbate is linked to the complex of AWR26_08015 [ulaA] + AWR26_08005 [ulaC] + AWR26_08010 [ulaB] (relation type not given)
* Cellobiose/Chitobiose is linked to the complex of chbC group + AWR26_00170 [celA] group + AWR26_00155 [celC]/AWR26_25380 [celC] (relation type not given)

[Genes]
* ptsI (AWR26_07190): phosphoenolpyruvate-protein phosphotransferase PtsI [K08483; EC 2.7.3.9]
* ptsH (AWR26_07195): phosphocarrier protein Hpr [K02784]
* AWR26_18840: PTS transporter subunit EIIC [K20118; EC 2.7.1.199]
* crr (AWR26_07185): PTS glucose transporter subunit IIA [K02777; EC 2.7.1.-]
* ptsG (AWR26_15435): PTS glucose transporter subunit IIBC [K02779; EC 2.7.1.199]
* AWR26_17725: PTS transporter subunit EIIC [K02804; EC 2.7.1.193]
* AWR26_06780: PTS transporter subunit EIIC [K02791; EC 2.7.1.199, 2.7.1.208]
* AWR26_13965: PTS maltose transporter subunit IICB [K02791; EC 2.7.1.199, 2.7.1.208]
* AWR26_05755: PTS sucrose transporter subunit IIBC [K02810; EC 2.7.1.211]
* AWR26_05365: PTS glucose transporter subunit IIA [K02757; EC 2.7.1.-]
* bglF (AWR26_08550): PTS beta-glucoside transporter subunit IIABC [K02757; EC 2.7.1.-]
* AWR26_17190: PTS glucose transporter subunit IIA [K02757; EC 2.7.1.-]
* ascF (AWR26_05400): PTS cellobiose/arbutin/salicin transporter subunit IIBC [K02753; EC 2.7.1.-]
* AWR26_00070: PTS transporter subunit EIIC [K02750; EC 2.7.1.208, 2.7.1.-]
* treB (AWR26_22465): PTS trehalose transporter subunit IIBC [K02819; EC 2.7.1.201]
* murP (AWR26_21800): PTS N-acetylmuramic acid transporter subunit IIBC [K11192; EC 2.7.1.192]
* AWR26_00675: PTS mannitol transporter subunit IICBA [K02800; EC 2.7.1.197]
* AWR26_00155: PTS lactose/cellobiose transporter subunit IIA [K02759; EC 2.7.1.196, 2.7.1.205]
* AWR26_25380: PTS lactose/cellobiose transporter subunit IIA [K02759; EC 2.7.1.196, 2.7.1.205]
* AWR26_00170: PTS sugar transporter subunit IIB [K02760; EC 2.7.1.196, 2.7.1.205]
* AWR26_05170: PTS sugar transporter subunit IIB [K02760; EC 2.7.1.196, 2.7.1.205]
* AWR26_15090: PTS cellobiose transporter subunit IIB [K02760; EC 2.7.1.196, 2.7.1.205]
* AWR26_25375: PTS sugar transporter subunit IIB [K02760; EC 2.7.1.196, 2.7.1.205]
* AWR26_00165: PTS sugar transporter subunit IIC [K02761]
* AWR26_04545: PTS sugar transporter subunit IIC [K02761]
* chbC (AWR26_05165): PTS N,N'-diacetylchitobiose transporter subunit IIC [K02761]
* AWR26_17070: PTS sugar transporter subunit IIC [K02761]
* AWR26_21565: PTS sugar transporter subunit IIC [K02761]
* manX (AWR26_10600): PTS mannose transporter subunit IIAB [K02794; EC 2.7.1.191]
* AWR26_10595: PTS mannose/fructose/sorbose transporter subunit IIC [K02795]
* AWR26_10590: PTS mannose transporter subunit IID [K02796]
* srlB (AWR26_05460): PTS glucitol/sorbitol transporter subunit IIA [K02781; EC 2.7.1.198]
* AWR26_05465: PTS glucitol/sorbitol transporter subunit IIB [K02782; EC 2.7.1.198]
* srlA (AWR26_05470): PTS glucitol/sorbitol transporter subunit IIC [K02783]
* gatA (AWR26_02865): PTS galactitol transporter subunit IIA [K02773; EC 2.7.1.200]
* gatB (AWR26_02860): PTS galactitol transporter subunit IIB [K02774; EC 2.7.1.200]
* AWR26_02855: PTS galactitol transporter subunit IIC [K02775]
* AWR26_08005: PTS sugar transporter subunit IIA [K02821; EC 2.7.1.194]
* AWR26_08010: PTS sugar transporter subunit IIB [K02822; EC 2.7.1.194]
* AWR26_08015: PTS ascorbate transporter subunit IIC [K03475]
* fruB (AWR26_08425): fused PTS fructose transporter subunit IIA/HPr protein [K11183; EC 2.7.1.202]
* AWR26_05495: PTS fructose transporter subunit IIC [K02770; EC 2.7.1.202]
* fruA (AWR26_08435): PTS fructose transporter subunit IIBC [K02770; EC 2.7.1.202]
* AWR26_05490: PTS fructose transporter subunit IIB [K02769; EC 2.7.1.202]
* AWR26_05485: PTS sugar transporter subunit IIA [K02768; EC 2.7.1.202]
* fruK (AWR26_08430): 1-phosphofructokinase [K00882; EC 2.7.1.56]
* ptsP (AWR26_04610): phosphoenolpyruvate--protein phosphotransferase [K08484; EC 2.7.3.9]
* npr (AWR26_02545): PTS phosphocarrier protein NPr [K08485]
* ptsN (AWR26_02555): PTS IIA-like nitrogen regulatory protein PtsN [K02806; EC 2.7.1.-]

Name of this pathway: Phosphotransferase system (PTS) - Kosakonia oryzae
KEGG pathway kor02060
Class: Environmental Information Processing > Membrane transport

The phosphoenolpyruvate (PEP)-dependent phosphotransferase system (PTS) is a major mechanism used by bacteria for uptake of carbohydrates, particularly hexoses, hexitols, and disaccharides, where the source of energy is from PEP. The PTS consists of two general components, enzyme I (EI) and histidine phosphocarrier protein (HPr), and of membrane-bound sugar specific permeases (enzymes II). Each enzyme II (EII) complex consists of one or two hydrophobic integral membrane domains (domains C and D) and two hydrophilic domains (domains A and B). EII complexes may exist as distinct proteins or as a single multidomain protein. The PTS catalyzes the uptake of carbohydrates and their conversion into their respective phosphoesters during transport. There are four successive phosphoryl transfers in the PTS. Initial autophosphorylation of EI, using PEP as a substrate, is followed by transfer of the phosphoryl group from EI to HPr. EIIA catalyzes the self-phosphoryl transfer from HPr after which the phosphoryl group is transferred to histidine or cysteine residues of EIIB. The sugar is transported through the membrane-bound EIIC and is phosphorylated by the appropriate sugar-specific EIIB.
